Ascorbate and aldarate metabolism - Vibrio qinghaiensis
KEGG pathway vqi00053
Organism: Vibrio qinghaiensis (Prokaryotes > Bacteria > other Gammaproteobacteria > Vibrio)
The steps and any description are KEGG's general ones. This genome's genes are matched to them by orthology.
Class: Metabolism > Carbohydrate metabolism

[Ascorbate degradation, ascorbate => D-xylulose-5P (module M00550, complete in this genome)]
1) Ascorbate => L-Ascorbate 6-phosphate. Protein N(pi)-phospho-L-histidine + Ascorbate <=> Protein histidine + L-Ascorbate 6-phosphate (R07671, EC 2.7.1.194). Catalysed by ascorbate PTS system EIIA or EIIAB component: CCZ37_18395; ascorbate PTS system EIIB component: CCZ37_18390.
2) L-Ascorbate 6-phosphate => 3-Dehydro-L-gulonate 6-phosphate. L-Ascorbate 6-phosphate + H2O <=> 3-Dehydro-L-gulonate 6-phosphate (R07677, EC 3.1.1.-). Catalysed by L-ascorbate 6-phosphate lactonase: CCZ37_18380.
3) 3-Dehydro-L-gulonate 6-phosphate => L-Xylulose 5-phosphate. 3-Dehydro-L-gulonate 6-phosphate + H+ <=> L-Xylulose 5-phosphate + CO2 (R07125, EC 4.1.1.85). Catalysed by 3-dehydro-L-gulonate-6-phosphate decarboxylase: ulaD (CCZ37_18410).
4) L-Xylulose 5-phosphate => L-Ribulose 5-phosphate. L-Ribulose 5-phosphate <=> L-Xylulose 5-phosphate (R03244, EC 5.1.3.22). Catalysed by L-ribulose-5-phosphate 3-epimerase: CCZ37_18415.
5) L-Ribulose 5-phosphate <=> D-Xylulose 5-phosphate (R05850, EC 5.1.3.4). Catalysed by L-ribulose-5-phosphate 4-epimerase: araD (CCZ37_18400).

[Further reactions]
* UDP-glucose => UDP-glucuronate. UDP-glucose + H2O + 2 NAD+ <=> UDP-glucuronate + 2 NADH + 2 H+ (R00286, EC 1.1.1.22). Catalysed by UDPglucose 6-dehydrogenase: CCZ37_12250.

[Modules complete in this genome]
* Ascorbate degradation, ascorbate => D-xylulose-5P (M00550)
